# alpha-Linolenic acid metabolism - Nelumbo nucifera (sacred lotus)
KEGG pathway nnu00592
Organism: Nelumbo nucifera (sacred lotus) (Eukaryotes > Plants > Eudicots > Lotus family)
The steps and any description are KEGG's general ones. This genome's genes are matched to them by orthology.
Class: Metabolism > Lipid metabolism

## Jasmonic acid biosynthesis (module M00113, complete in this genome)
1) (9Z,12Z,15Z)-Octadecatrienoic acid => 13(S)-HPOT. (9Z,12Z,15Z)-Octadecatrienoic acid + Oxygen <=> 13(S)-HPOT (R07869, EC 1.13.11.12). Catalysed by lipoxygenase: LOX6 (104591662), 104597527, 104600542, 104603494, 104603495, 104605310, 104609274.
2) 13(S)-HPOT => (9Z,15Z)-(13S)-12,13-Epoxyoctadeca-9,11,15-trienoic acid. 13(S)-HPOT <=> (9Z,15Z)-(13S)-12,13-Epoxyoctadeca-9,11,15-trienoic acid + H2O (R07863, EC 4.2.1.92). Catalysed by hydroperoxide dehydratase: 104595821, 104595823, 104595959, 104601989.
3) (9Z,15Z)-(13S)-12,13-Epoxyoctadeca-9,11,15-trienoic acid <=> (9S,13S,15Z)-12-Oxophyto-10,15-dienoate (R03402, EC 5.3.99.6). Catalysed by allene oxide cyclase: 104603032.
4) (9S,13S,15Z)-12-Oxophyto-10,15-dienoate => (9S,13S,15Z)-12-Oxo-10,11-dihydrophyto-15-enoate. (9S,13S,15Z)-12-Oxo-10,11-dihydrophyto-15-enoate + NADP+ <=> (9S,13S,15Z)-12-Oxophyto-10,15-dienoate + NADPH + H+ (R03401, EC 1.3.1.42). Catalysed by 12-oxophytodienoic acid reductase: 104588691, 104589042, OPR3 (104600361).
5) (9S,13S,15Z)-12-Oxo-10,11-dihydrophyto-15-enoate => OPC8-CoA. ATP + (9S,13S,15Z)-12-Oxo-10,11-dihydrophyto-15-enoate + CoA <=> AMP + Diphosphate + OPC8-CoA (R07887, EC 6.2.1.-). Catalysed by OPC-8:0 CoA ligase 1: 104587082, 104600985, 104605618.
6) OPC8-CoA => trans-2-Enoyl-OPC8-CoA. Reaction R07888. No gene is listed for this step.
7) trans-2-Enoyl-OPC8-CoA => 3-Oxo-OPC8-CoA. 3-Hydroxy-OPC8-CoA <=> trans-2-Enoyl-OPC8-CoA + H2O (R07889, EC 4.2.1.17). Catalysed by enoyl-CoA hydratase/3-hydroxyacyl-CoA dehydrogenase: AIM1 (104595160), MFP2 (104598910). Alternatively: 3-Hydroxy-OPC8-CoA + NAD+ <=> 3-Oxo-OPC8-CoA + NADH + H+ (R07890, EC 1.1.1.211, 1.1.1.35). Catalysed by enoyl-CoA hydratase/3-hydroxyacyl-CoA dehydrogenase: AIM1, MFP2.
8) 3-Oxo-OPC8-CoA => OPC6-CoA. OPC6-CoA + Acetyl-CoA <=> CoA + 3-Oxo-OPC8-CoA (R07891, EC 2.3.1.16). Catalysed by acetyl-CoA acyltransferase 1: 104587903.
9) OPC6-CoA => trans-2-Enoyl-OPC6-CoA. Reaction R07892. No gene is listed for this step.
10) trans-2-Enoyl-OPC6-CoA => 3-Oxo-OPC6-CoA. 3-Hydroxy-OPC6-CoA <=> trans-2-Enoyl-OPC6-CoA + H2O (R07893, EC 4.2.1.17). Catalysed by enoyl-CoA hydratase/3-hydroxyacyl-CoA dehydrogenase: AIM1, MFP2. Alternatively: 3-Hydroxy-OPC6-CoA + NAD+ <=> 3-Oxo-OPC6-CoA + NADH + H+ (R07894, EC 1.1.1.211, 1.1.1.35). Catalysed by enoyl-CoA hydratase/3-hydroxyacyl-CoA dehydrogenase: AIM1, MFP2.
11) 3-Oxo-OPC6-CoA => OPC4-CoA. OPC4-CoA + Acetyl-CoA <=> CoA + 3-Oxo-OPC6-CoA (R07895, EC 2.3.1.16). Catalysed by acetyl-CoA acyltransferase 1: 104587903.
12) OPC4-CoA => trans-2-Enoyl-OPC4-CoA. Reaction R07896. No gene is listed for this step.
13) trans-2-Enoyl-OPC4-CoA => 3-Oxo-OPC4-CoA. 3-Hydroxy-OPC4-CoA <=> trans-2-Enoyl-OPC4-CoA + H2O (R07897, EC 4.2.1.17). Catalysed by enoyl-CoA hydratase/3-hydroxyacyl-CoA dehydrogenase: AIM1, MFP2. Alternatively: 3-Hydroxy-OPC4-CoA + NAD+ <=> 3-Oxo-OPC4-CoA + NADH + H+ (R07898, EC 1.1.1.211, 1.1.1.35). Catalysed by enoyl-CoA hydratase/3-hydroxyacyl-CoA dehydrogenase: AIM1, MFP2.
14) 3-Oxo-OPC4-CoA => (+)-7-Isojasmonic acid CoA. (+)-7-Isojasmonic acid CoA + Acetyl-CoA <=> CoA + 3-Oxo-OPC4-CoA (R07899, EC 2.3.1.16). Catalysed by acetyl-CoA acyltransferase 1: 104587903.
15) (+)-7-Isojasmonic acid CoA => (+)-7-Isojasmonic acid. Reaction R07902. No gene is listed for this step.

## Further reactions
- (9Z,12Z,15Z)-Octadecatrienoic acid => 9(S)-HPOT. (9Z,12Z,15Z)-Octadecatrienoic acid + Oxygen <=> 9(S)-HPOT (R07864, EC 1.13.11.12). Catalysed by lipoxygenase: LOX6, 104597527, 104600542, 104603494, 104603495, 104605310, 104609274.
- 9(S)-HPOT => 9,10-EOT. 9(S)-HPOT <=> 9,10-EOT + H2O (R07865, EC 4.2.1.92). Catalysed by hydroperoxide dehydratase: 104595821, 104595823, 104595959, 104601989.
- 9(S)-HPOT => 3,6-Nonadienal + 9-Oxononanoic acid. 9(S)-HPOT <=> 9-Oxononanoic acid + 3,6-Nonadienal (R07868). Catalysed by hydroperoxide lyase: HPL1 (104590972).
- (9Z,12Z,15Z)-Octadecatrienoic acid => 2(R)-HPOT. (9Z,12Z,15Z)-Octadecatrienoic acid + Oxygen <=> 2(R)-HPOT (R12775, EC 1.13.11.92). Catalysed by fatty acid alpha-dioxygenase: 104587776, 104595421, 104595431.
- 13(S)-HPOT => 3-Hexenal + 12-Oxo-9(Z)-dodecenoic acid. 13(S)-HPOT <=> 12-Oxo-9(Z)-dodecenoic acid + 3-Hexenal (R07870). Catalysed by hydroperoxide lyase: HPL1.
- 3-Hexenal => 3-Hexenol. 3-Hexenal + NADH + H+ <=> 3-Hexenol + NAD+ (R10783, EC 1.1.1.1). Catalysed by alcohol dehydrogenase class-P: 104587947, 104587949, 104587950, 104589271, 104589272, 104602143, 104606799.
- 9-Hydroxy-12-oxo-10(E),15(Z)-octadecadienoic acid => 9-Hydroxy-12-oxo-15(Z)-octadecenoic acid. 9-Hydroxy-12-oxo-10(E),15(Z)-octadecadienoic acid + NADPH + H+ <=> 9-Hydroxy-12-oxo-15(Z)-octadecenoic acid + NADP+ (R12141, EC 1.3.1.-). Catalysed by chloroplastic oxoene reductase: 104587507, 104587508, 104587512.
- (-)-Jasmonic acid => Methyl jasmonate. S-Adenosyl-L-methionine + (-)-Jasmonic acid <=> S-Adenosyl-L-homocysteine + Methyl jasmonate (R05759, EC 2.1.1.141). Catalysed by jasmonate O-methyltransferase: 104595637, 104595639, 104601814, 104601816, 104603862.
- Phosphatidylcholine => (9Z,12Z,15Z)-Octadecatrienoic acid. Phosphatidylcholine + H2O <=> 1-Acyl-sn-glycero-3-phosphocholine + (9Z,12Z,15Z)-Octadecatrienoic acid (R07859, EC 3.1.1.4). Catalysed by secretory phospholipase A2: 104601566, 104601567; TAG lipase / steryl ester hydrolase / phospholipase A2 / LPA acyltransferase: 104608865, 104612009.
- Phosphatidylcholine => (9Z,12Z,15Z)-Octadecatrienoic acid. Phosphatidylcholine + H2O <=> 2-Acyl-sn-glycero-3-phosphocholine + (9Z,12Z,15Z)-Octadecatrienoic acid (R07860, EC 3.1.1.32). Catalysed by phospholipase A1: 104598692, 104610502; phospholipase A1: 104610980.

## Other genes on the map
- 104594917: acyl-coenzyme
- 104598456: peroxisomal acyl-coenzyme
- 104602580: acyl-coenzyme
- ACX2 (104605944): acyl-coenzyme
- 104613189: acyl-coenzyme

## Modules complete in this genome
- Jasmonic acid biosynthesis (M00113)
